Organism: Saccharata proteae CBS 121410. Proteins placed by automatic annotation (unreviewed entries).

Sub-pathway: D-glyceraldehyde 3-phosphate and glycerone phosphate from D-glucose
Step 4 of 4: fructose-bisphosphate aldolase (EC 4.1.2.13). Genes: K490DRAFT_63421 (A0A6A5YBP8)
  beta-D-fructose 1,6-bisphosphate = D-glyceraldehyde 3-phosphate + dihydroxyacetone phosphate [RHEA:14729]

Sub-pathway: pyruvate from D-glyceraldehyde 3-phosphate
Step 5 of 5: pyruvate kinase (EC 2.7.1.40). Genes: K490DRAFT_55351 (A0A6A5YB47)
  pyruvate + ATP = phosphoenolpyruvate + ADP + H(+) [RHEA:18157]

Pathway: glycolysis (carbohydrate degradation) in Saccharata proteae CBS 121410.
